L484_016664 targets
Morus notabilis, PlantRegMap

Method: promoter scan with the factor's binding motif, no further support

Genes with the motif in their promoter (467):
Cytokinin, L484_000089, L484_000273, L484_000364, L484_000370, L484_000436, L484_000550, L484_000700, L484_000704, L484_000748, L484_000864, L484_000937, L484_000977, L484_001008, L484_001012, L484_001076, L484_001153, L484_001209, L484_001247, L484_001283, L484_001330, L484_001397, L484_001398, L484_001551, L484_001568,
L484_001569, L484_001672, L484_001685, L484_001731, L484_001733, L484_001773, L484_001774, L484_001911, L484_001971, L484_001988, L484_002037, L484_002050, L484_002265, L484_002420, L484_002454, L484_002466, L484_002531, L484_002553, L484_002784, L484_002971, L484_002972, L484_002997, L484_003013, L484_003014, L484_003020,
L484_003052, L484_003133, L484_003187, L484_003255, L484_003330, L484_003370, L484_003413, L484_003446, L484_003449, L484_003473, L484_003526, L484_003535, L484_003618, L484_003645, L484_003686, L484_003792, L484_003804, L484_003841, L484_003910, L484_003953, L484_004000, L484_004286, L484_004387, L484_004498, L484_004541,
L484_004556, L484_004660, L484_004767, L484_004829, L484_004965, L484_005061, L484_005086, L484_005088, L484_005130, L484_005199, L484_005368, L484_005381, L484_005495, L484_005570, L484_005642, L484_005644, L484_005683, L484_005768, L484_005806, L484_005877, L484_005910, L484_006030, L484_006067, L484_006177, L484_006194,
L484_006289, L484_006293, L484_006332, L484_006523, L484_006559, L484_006577, L484_006620, L484_006675, L484_006684, L484_006700, L484_006724, L484_006789, L484_006846, L484_006856, L484_006864, L484_006925, L484_006927, L484_006955, L484_006977, L484_007090, L484_007124, L484_007155, L484_007206, L484_007360, L484_007362,
L484_007366, L484_007460, L484_007599, L484_007795, L484_007805, L484_007851, L484_007936, L484_007985, L484_008018, L484_008028, L484_008184, L484_008233, L484_008241, L484_008265, L484_008295, L484_008334, L484_008366, L484_008392, L484_008416, L484_008448, L484_008507, L484_008669, L484_008671, L484_008687, L484_008730,
L484_008779, L484_008843, L484_008897, L484_008929, L484_008961, L484_009040, L484_009087, L484_009135, L484_009136, L484_009204, L484_009297, L484_009417, L484_009462, L484_009465, L484_009495, L484_009525, L484_009566, L484_009578, L484_009588, L484_009636, L484_009695, L484_009714, L484_009870, L484_009989, L484_010011,
L484_010017, L484_010037, L484_010063, L484_010118, L484_010140, L484_010198, L484_010279, L484_010299, L484_010341, L484_010488, L484_010705, L484_010820, L484_010892, L484_010977, L484_011040, L484_011055, L484_011072, L484_011182, L484_011380, L484_011385, L484_011466, L484_011491, L484_011516, L484_011702, L484_011731,
L484_011778, L484_011855, L484_011878, L484_011949, L484_012077, L484_012118, L484_012122, L484_012140, L484_012228, L484_012278, L484_012288, L484_012399, L484_012408, L484_012464, L484_012588, L484_012676, L484_012824, L484_013016, L484_013105, L484_013159, L484_013184, L484_013244, L484_013297, L484_013367, L484_013369,
L484_013446, L484_013703, L484_013745, L484_013748, L484_013763, L484_013766, L484_013779, L484_013854, L484_013888, L484_013910, L484_013929, L484_013931, L484_014010, L484_014012, L484_014105, L484_014244, L484_014319, L484_014334, L484_014352, L484_014578, L484_014620, L484_014781, L484_014853, L484_014877, L484_014930,
L484_015030, L484_015176, L484_015221, L484_015241, L484_015347, L484_015406, L484_015697, L484_015781, L484_015804, L484_015825, L484_015828, L484_015934, L484_015955, L484_015979, L484_016152, L484_016178, L484_016184, L484_016315, L484_016352, L484_016510, L484_016563, L484_016590, L484_016661, L484_016669, L484_016771,
L484_016781, L484_016861, L484_016883, L484_016936, L484_016960, L484_016963, L484_016965, L484_017012, L484_017064, L484_017223, L484_017231, L484_017245, L484_017288, L484_017317, L484_017396, L484_017433, L484_017457, L484_017489, L484_017543, L484_017544, L484_017614, L484_017658, L484_017835, L484_017928, L484_017930,
L484_017933, L484_017934, L484_018046, L484_018047, L484_018153, L484_018209, L484_018212, L484_018302, L484_018464, L484_018526, L484_018545, L484_018565, L484_018572, L484_018577, L484_018814, L484_018873, L484_018930, L484_019064, L484_019080, L484_019084, L484_019149, L484_019227, L484_019352, L484_019465, L484_019586,
L484_019600, L484_019652, L484_019673, L484_019699, L484_019789, L484_019852, L484_019871, L484_020014, L484_020060, L484_020145, L484_020204, L484_020266, L484_020306, L484_020376, L484_020567, L484_020589, L484_020601, L484_020705, L484_020738, L484_020802, L484_020889, L484_020941, L484_021000, L484_021014, L484_021041,
L484_021056, L484_021059, L484_021070, L484_021105, L484_021323, L484_021344, L484_021489, L484_021514, L484_021526, L484_021688, L484_021953, L484_021960, L484_022193, L484_022217, L484_022248, L484_022249, L484_022315, L484_022379, L484_022505, L484_022554, L484_022650, L484_022658, L484_022756, L484_022757, L484_022777,
L484_022828, L484_022829, L484_022909, L484_022914, L484_022935, L484_022974, L484_023018, L484_023071, L484_023279, L484_023341, L484_023360, L484_023377, L484_023378, L484_023413, L484_023451, L484_023499, L484_023648, L484_023836, L484_023903, L484_023933, L484_023994, L484_023995, L484_024019, L484_024063, L484_024140,
L484_024145, L484_024341, L484_024394, L484_024534, L484_024545, L484_024547, L484_024676, L484_024683, L484_024741, L484_024780, L484_024821, L484_024931, L484_024993, L484_025036, L484_025104, L484_025191, L484_025194, L484_025235, L484_025258, L484_025285, L484_025378, L484_025379, L484_025433, L484_025559, L484_025614,
L484_025832, L484_025944, L484_025965, L484_026061, L484_026087, L484_026131, L484_026149, L484_026199, L484_026204, L484_026280, L484_026281, L484_026334, L484_026526, L484_026704, L484_026793, L484_027014, L484_027029, L484_027035, L484_027153, L484_027235, L484_027332, L484_027336, L484_027341, L484_027409, L484_027444,
L484_027492, L484_027542, L484_027545, L484_027660, L484_027662, L484_027761, L484_027803, L484_027928, L484_027960, L484_027994, L484_028063, Probable, Protein, Rab, Receptor-like, TMV, Zinc
